Organism: Kalanchoe laxiflora
Source: PlantRegMap
Method: promoter scan with the factor's binding motif, no further support

Genes with the motif in their promoter (772):
Kaladp0001s0090, Kaladp0001s0107, Kaladp0001s0203, Kaladp0001s0254, Kaladp0001s0264, Kaladp0001s0278, Kaladp0001s0283, Kaladp0001s0325, Kaladp0002s0028, Kaladp0002s0073, Kaladp0002s0080, Kaladp0002s0086, Kaladp0002s0088, Kaladp0002s0092, Kaladp0002s0093, Kaladp0002s0096, Kaladp0002s0102, Kaladp0002s0105, Kaladp0002s0113, Kaladp0002s0120, Kaladp0003s0055, Kaladp0003s0109, Kaladp0003s0123, Kaladp0003s0147, Kaladp0004s0029,
Kaladp0005s0026, Kaladp0006s0046, Kaladp0006s0047, Kaladp0007s0033, Kaladp0007s0068, Kaladp0007s0091, Kaladp0008s0050, Kaladp0008s0096, Kaladp0008s0141, Kaladp0008s0157, Kaladp0008s0172, Kaladp0008s0215, Kaladp0008s0237, Kaladp0008s0246, Kaladp0008s0249, Kaladp0008s0333, Kaladp0008s0377, Kaladp0008s0432, Kaladp0008s0437, Kaladp0008s0444, Kaladp0008s0488, Kaladp0008s0569, Kaladp0008s0601, Kaladp0008s0671, Kaladp0008s0681,
Kaladp0008s0682, Kaladp0008s0688, Kaladp0008s0698, Kaladp0008s0721, Kaladp0008s0743, Kaladp0008s0810, Kaladp0008s0869, Kaladp0008s0922, Kaladp0009s0029, Kaladp0009s0058, Kaladp0010s0044, Kaladp0010s0065, Kaladp0010s0066, Kaladp0010s0067, Kaladp0010s0105, Kaladp0010s0117, Kaladp0010s0144, Kaladp0010s0164, Kaladp0010s0209, Kaladp0010s0216, Kaladp0011s0038, Kaladp0011s0060, Kaladp0011s0070, Kaladp0011s0145, Kaladp0011s0211,
Kaladp0011s0223, Kaladp0011s0261, Kaladp0011s0274, Kaladp0011s0342, Kaladp0011s0473, Kaladp0011s0478, Kaladp0011s0508, Kaladp0011s0525, Kaladp0011s0607, Kaladp0011s0701, Kaladp0011s0702, Kaladp0011s0782, Kaladp0011s0810, Kaladp0011s0881, Kaladp0011s0889, Kaladp0011s0955, Kaladp0011s0956, Kaladp0011s0973, Kaladp0011s0974, Kaladp0011s0996, Kaladp0011s1008, Kaladp0011s1055, Kaladp0011s1063, Kaladp0011s1064, Kaladp0011s1134,
Kaladp0011s1142, Kaladp0011s1201, Kaladp0011s1223, Kaladp0011s1289, Kaladp0011s1362, Kaladp0012s0030, Kaladp0013s0035, Kaladp0015s0021, Kaladp0015s0037, Kaladp0015s0038, Kaladp0015s0077, Kaladp0015s0165, Kaladp0015s0167, Kaladp0015s0200, Kaladp0016s0080, Kaladp0016s0113, Kaladp0016s0122, Kaladp0016s0129, Kaladp0016s0210, Kaladp0016s0257, Kaladp0016s0264, Kaladp0016s0281, Kaladp0016s0319, Kaladp0016s0348, Kaladp0016s0349,
Kaladp0016s0372, Kaladp0016s0394, Kaladp0017s0019, Kaladp0018s0079, Kaladp0018s0080, Kaladp0018s0163, Kaladp0018s0220, Kaladp0018s0228, Kaladp0018s0264, Kaladp0018s0280, Kaladp0018s0304, Kaladp0019s0041, Kaladp0020s0026, Kaladp0020s0058, Kaladp0020s0105, Kaladp0020s0175, Kaladp0022s0052, Kaladp0023s0093, Kaladp0024s0020, Kaladp0024s0037, Kaladp0024s0066, Kaladp0024s0071, Kaladp0024s0150, Kaladp0024s0217, Kaladp0024s0219,
Kaladp0024s0241, Kaladp0024s0274, Kaladp0024s0275, Kaladp0024s0276, Kaladp0024s0307, Kaladp0024s0331, Kaladp0024s0358, Kaladp0024s0399, Kaladp0024s0466, Kaladp0024s0869, Kaladp0024s0890, Kaladp0024s0893, Kaladp0024s0907, Kaladp0025s0001, Kaladp0025s0007, Kaladp0025s0010, Kaladp0025s0035, Kaladp0026s0014, Kaladp0026s0040, Kaladp0026s0073, Kaladp0026s0095, Kaladp0028s0004, Kaladp0028s0030, Kaladp0028s0058, Kaladp0028s0082,
Kaladp0029s0017, Kaladp0029s0050, Kaladp0029s0142, Kaladp0029s0143, Kaladp0030s0095, Kaladp0030s0106, Kaladp0031s0071, Kaladp0031s0118, Kaladp0031s0121, Kaladp0031s0156, Kaladp0031s0166, Kaladp0031s0171, Kaladp0032s0023, Kaladp0032s0069, Kaladp0032s0077, Kaladp0032s0085, Kaladp0032s0114, Kaladp0032s0165, Kaladp0032s0219, Kaladp0032s0318, Kaladp0032s0335, Kaladp0032s0455, Kaladp0033s0085, Kaladp0033s0133, Kaladp0033s0139,
Kaladp0033s0140, Kaladp0033s0248, Kaladp0033s0249, Kaladp0033s0252, Kaladp0033s0264, Kaladp0033s0272, Kaladp0033s0277, Kaladp0034s0025, Kaladp0034s0056, Kaladp0034s0069, Kaladp0034s0146, Kaladp0034s0180, Kaladp0035s0008, Kaladp0035s0050, Kaladp0036s0021, Kaladp0036s0025, Kaladp0036s0060, Kaladp0036s0179, Kaladp0036s0210, Kaladp0037s0039, Kaladp0037s0050, Kaladp0037s0071, Kaladp0037s0076, Kaladp0037s0083, Kaladp0037s0088,
Kaladp0037s0101, Kaladp0037s0127, Kaladp0037s0139, Kaladp0037s0162, Kaladp0037s0175, Kaladp0037s0185, Kaladp0037s0246, Kaladp0037s0298, Kaladp0037s0349, Kaladp0037s0359, Kaladp0037s0397, Kaladp0037s0452, Kaladp0037s0488, Kaladp0037s0506, Kaladp0037s0532, Kaladp0038s0007, Kaladp0038s0013, Kaladp0038s0039, Kaladp0038s0071, Kaladp0038s0082, Kaladp0038s0125, Kaladp0039s0024, Kaladp0039s0027, Kaladp0039s0137, Kaladp0039s0215,
Kaladp0039s0246, Kaladp0039s0256, Kaladp0039s0364, Kaladp0039s0368, Kaladp0039s0381, Kaladp0039s0439, Kaladp0039s0476, Kaladp0039s0552, Kaladp0039s0566, Kaladp0039s0590, Kaladp0039s0606, Kaladp0039s0629, Kaladp0039s0655, Kaladp0039s0732, Kaladp0040s0004, Kaladp0040s0031, Kaladp0040s0052, Kaladp0040s0058, Kaladp0040s0123, Kaladp0040s0196, Kaladp0040s0213, Kaladp0040s0270, Kaladp0040s0294, Kaladp0040s0295, Kaladp0040s0349,
Kaladp0040s0456, Kaladp0040s0474, Kaladp0040s0482, Kaladp0040s0489, Kaladp0040s0544, Kaladp0040s0551, Kaladp0040s0583, Kaladp0040s0600, Kaladp0040s0663, Kaladp0040s0735, Kaladp0041s0013, Kaladp0041s0056, Kaladp0042s0095, Kaladp0042s0119, Kaladp0042s0147, Kaladp0042s0190, Kaladp0042s0191, Kaladp0042s0192, Kaladp0042s0203, Kaladp0042s0213, Kaladp0042s0226, Kaladp0042s0250, Kaladp0042s0251, Kaladp0042s0271, Kaladp0042s0325,
Kaladp0042s0338, Kaladp0042s0363, Kaladp0043s0051, Kaladp0043s0119, Kaladp0043s0161, Kaladp0043s0168, Kaladp0043s0312, Kaladp0044s0056, Kaladp0045s0058, Kaladp0045s0127, Kaladp0045s0128, Kaladp0045s0190, Kaladp0045s0228, Kaladp0045s0268, Kaladp0045s0302, Kaladp0045s0396, Kaladp0045s0399, Kaladp0045s0401, Kaladp0045s0459, Kaladp0045s0508, Kaladp0045s0522, Kaladp0045s0526, Kaladp0046s0015, Kaladp0046s0016, Kaladp0046s0029,
Kaladp0046s0050, Kaladp0046s0118, Kaladp0046s0153, Kaladp0046s0154, Kaladp0046s0159, Kaladp0046s0211, Kaladp0046s0225, Kaladp0046s0229, Kaladp0046s0347, Kaladp0047s0005, Kaladp0047s0012, Kaladp0047s0061, Kaladp0047s0077, Kaladp0047s0211, Kaladp0048s0030, Kaladp0048s0057, Kaladp0048s0058, Kaladp0048s0060, Kaladp0048s0209, Kaladp0048s0296, Kaladp0048s0352, Kaladp0048s0357, Kaladp0048s0412, Kaladp0048s0534, Kaladp0048s0535,
Kaladp0048s0615, Kaladp0048s0639, Kaladp0048s0713, Kaladp0048s0729, Kaladp0048s0754, Kaladp0048s0755, Kaladp0048s0759, Kaladp0048s0780, Kaladp0048s0805, Kaladp0048s0884, Kaladp0048s0896, Kaladp0048s0920, Kaladp0048s0925, Kaladp0048s0936, Kaladp0048s0938, Kaladp0048s0946, Kaladp0049s0013, Kaladp0049s0041, Kaladp0050s0018, Kaladp0050s0027, Kaladp0050s0032, Kaladp0050s0043, Kaladp0050s0076, Kaladp0050s0100, Kaladp0050s0165,
Kaladp0050s0221, Kaladp0050s0225, Kaladp0050s0249, Kaladp0050s0252, Kaladp0050s0281, Kaladp0050s0305, Kaladp0050s0326, Kaladp0050s0345, Kaladp0051s0043, Kaladp0051s0079, Kaladp0052s0023, Kaladp0052s0026, Kaladp0053s0069, Kaladp0053s0142, Kaladp0053s0162, Kaladp0053s0343, Kaladp0053s0366, Kaladp0053s0382, Kaladp0053s0410, Kaladp0053s0438, Kaladp0053s0491, Kaladp0053s0509, Kaladp0053s0541, Kaladp0053s0574, Kaladp0053s0590,
Kaladp0053s0592, Kaladp0053s0671, Kaladp0053s0701, Kaladp0054s0001, Kaladp0054s0002, Kaladp0054s0008, Kaladp0054s0082, Kaladp0055s0039, Kaladp0055s0063, Kaladp0055s0085, Kaladp0055s0093, Kaladp0055s0119, Kaladp0055s0169, Kaladp0055s0256, Kaladp0055s0260, Kaladp0055s0289, Kaladp0055s0357, Kaladp0055s0365, Kaladp0055s0366, Kaladp0055s0396, Kaladp0055s0420, Kaladp0055s0467, Kaladp0055s0487, Kaladp0055s0506, Kaladp0055s0559,
Kaladp0056s0034, Kaladp0056s0118, Kaladp0056s0121, Kaladp0056s0155, Kaladp0057s0042, Kaladp0057s0043, Kaladp0057s0050, Kaladp0058s0005, Kaladp0058s0006, Kaladp0058s0074, Kaladp0058s0077, Kaladp0058s0088, Kaladp0058s0129, Kaladp0058s0163, Kaladp0058s0178, Kaladp0058s0187, Kaladp0058s0255, Kaladp0058s0268, Kaladp0058s0318, Kaladp0058s0337, Kaladp0058s0379, Kaladp0058s0395, Kaladp0058s0503, Kaladp0058s0617, Kaladp0058s0644,
Kaladp0059s0096, Kaladp0059s0098, Kaladp0059s0137, Kaladp0059s0169, Kaladp0059s0193, Kaladp0059s0217, Kaladp0059s0320, Kaladp0059s0356, Kaladp0060s0060, Kaladp0060s0068, Kaladp0060s0144, Kaladp0060s0182, Kaladp0060s0197, Kaladp0060s0327, Kaladp0060s0342, Kaladp0060s0379, Kaladp0060s0423, Kaladp0060s0452, Kaladp0060s0484, Kaladp0060s0490, Kaladp0061s0007, Kaladp0061s0009, Kaladp0061s0019, Kaladp0061s0047, Kaladp0061s0063,
Kaladp0062s0114, Kaladp0062s0128, Kaladp0062s0136, Kaladp0062s0142, Kaladp0062s0159, Kaladp0062s0160, Kaladp0062s0189, Kaladp0062s0216, Kaladp0063s0005, Kaladp0063s0040, Kaladp0064s0027, Kaladp0064s0036, Kaladp0064s0067, Kaladp0064s0086, Kaladp0064s0164, Kaladp0065s0050, Kaladp0067s0133, Kaladp0067s0234, Kaladp0067s0267, Kaladp0067s0314, Kaladp0068s0074, Kaladp0068s0091, Kaladp0068s0154, Kaladp0068s0168, Kaladp0068s0286,
Kaladp0068s0295, Kaladp0068s0360, Kaladp0068s0367, Kaladp0068s0375, Kaladp0069s0022, Kaladp0069s0059, Kaladp0069s0061, Kaladp0069s0071, Kaladp0070s0030, Kaladp0070s0126, Kaladp0070s0127, Kaladp0070s0176, Kaladp0071s0002, Kaladp0071s0104, Kaladp0071s0121, Kaladp0071s0137, Kaladp0071s0144, Kaladp0071s0174, Kaladp0071s0187, Kaladp0071s0256, Kaladp0071s0274, Kaladp0071s0301, Kaladp0071s0355, Kaladp0072s0056, Kaladp0072s0060,
Kaladp0073s0017, Kaladp0073s0029, Kaladp0073s0081, Kaladp0073s0103, Kaladp0073s0110, Kaladp0073s0122, Kaladp0073s0124, Kaladp0074s0013, Kaladp0074s0045, Kaladp0074s0048, Kaladp0074s0076, Kaladp0075s0005, Kaladp0076s0009, Kaladp0076s0021, Kaladp0076s0057, Kaladp0076s0065, Kaladp0076s0091, Kaladp0076s0156, Kaladp0076s0186, Kaladp0076s0213, Kaladp0076s0218, Kaladp0076s0223, Kaladp0076s0253, Kaladp0076s0266, Kaladp0076s0293,
Kaladp0079s0064, Kaladp0079s0181, Kaladp0080s0015, Kaladp0080s0074, Kaladp0080s0099, Kaladp0080s0118, Kaladp0081s0039, Kaladp0081s0065, Kaladp0081s0166, Kaladp0081s0252, Kaladp0081s0262, Kaladp0082s0048, Kaladp0082s0087, Kaladp0082s0119, Kaladp0082s0157, Kaladp0083s0008, Kaladp0083s0013, Kaladp0083s0031, Kaladp0083s0067, Kaladp0084s0046, Kaladp0084s0047, Kaladp0084s0074, Kaladp0084s0079, Kaladp0085s0022, Kaladp0085s0025,
Kaladp0085s0059, Kaladp0085s0083, Kaladp0085s0151, Kaladp0086s0015, Kaladp0087s0071, Kaladp0087s0085, Kaladp0087s0115, Kaladp0087s0155, Kaladp0087s0164, Kaladp0088s0003, Kaladp0088s0056, Kaladp0088s0080, Kaladp0088s0101, Kaladp0089s0022, Kaladp0089s0031, Kaladp0089s0057, Kaladp0089s0080, Kaladp0090s0004, Kaladp0090s0054, Kaladp0090s0077, Kaladp0091s0038, Kaladp0091s0051, Kaladp0091s0075, Kaladp0091s0159, Kaladp0091s0177,
Kaladp0092s0069, Kaladp0092s0120, Kaladp0092s0125, Kaladp0092s0163, Kaladp0093s0014, Kaladp0093s0063, Kaladp0093s0083, Kaladp0093s0147, Kaladp0093s0184, Kaladp0094s0012, Kaladp0094s0092, Kaladp0095s0033, Kaladp0095s0068, Kaladp0095s0110, Kaladp0095s0113, Kaladp0095s0133, Kaladp0095s0150, Kaladp0095s0160, Kaladp0095s0237, Kaladp0095s0253, Kaladp0095s0290, Kaladp0095s0300, Kaladp0095s0346, Kaladp0095s0347, Kaladp0095s0358,
Kaladp0095s0431, Kaladp0095s0446, Kaladp0095s0454, Kaladp0095s0477, Kaladp0095s0545, Kaladp0095s0587, Kaladp0095s0623, Kaladp0095s0660, Kaladp0095s0828, Kaladp0096s0034, Kaladp0096s0134, Kaladp0096s0137, Kaladp0098s0092, Kaladp0098s0110, Kaladp0098s0133, Kaladp0098s0196, Kaladp0098s0231, Kaladp0098s0260, Kaladp0099s0024, Kaladp0099s0039, Kaladp0099s0083, Kaladp0099s0127, Kaladp0100s0025, Kaladp0100s0032, Kaladp0100s0050,
Kaladp0100s0053, Kaladp0101s0011, Kaladp0101s0109, Kaladp0101s0191, Kaladp0101s0196, Kaladp0101s0199, Kaladp0101s0310, Kaladp0102s0034, Kaladp0102s0049, Kaladp0102s0060, Kaladp0102s0078, Kaladp0102s0100, Kaladp0110s0011, Kaladp0114s0001, Kaladp0130s0001, Kaladp0131s0037, Kaladp0131s0044, Kaladp0152s0001, Kaladp0172s0006, Kaladp0172s0012, Kaladp0172s0037, Kaladp0188s0003, Kaladp0192s0010, Kaladp0192s0038, Kaladp0230s0008,
Kaladp0250s0005, Kaladp0254s0003, Kaladp0262s0010, Kaladp0262s0025, Kaladp0262s0026, Kaladp0332s0005, Kaladp0351s0010, Kaladp0393s0002, Kaladp0395s0010, Kaladp0418s0019, Kaladp0424s0005, Kaladp0427s0014, Kaladp0442s0004, Kaladp0475s0002, Kaladp0490s0002, Kaladp0496s0012, Kaladp0507s0002, Kaladp0515s0004, Kaladp0515s0068, Kaladp0515s0088, Kaladp0515s0125, Kaladp0515s0133, Kaladp0515s0174, Kaladp0515s0180, Kaladp0515s0223,
Kaladp0520s0019, Kaladp0535s0006, Kaladp0538s0015, Kaladp0538s0019, Kaladp0550s0005, Kaladp0550s0014, Kaladp0550s0040, Kaladp0550s0041, Kaladp0561s0006, Kaladp0563s0002, Kaladp0577s0032, Kaladp0586s0006, Kaladp0588s0005, Kaladp0607s0008, Kaladp0622s0008, Kaladp0630s0007, Kaladp0648s0004, Kaladp0671s0014, Kaladp0674s0019, Kaladp0674s0049, Kaladp0674s0069, Kaladp0674s0126, Kaladp0674s0171, Kaladp0733s0002, Kaladp0808s0009,
Kaladp0808s0036, Kaladp0809s0074, Kaladp0809s0114, Kaladp0840s0007, Kaladp0840s0014, Kaladp0845s0006, Kaladp0863s0013, Kaladp0863s0034, Kaladp0864s0004, Kaladp0865s0004, Kaladp0881s0003, Kaladp0911s0018, Kaladp0912s0006, Kaladp0912s0007, Kaladp0930s0001, Kaladp0955s0009, Kaladp0956s0002, Kaladp0959s0007, Kaladp0965s0008, Kaladp0967s0012, Kaladp0967s0019, Kaladp0967s0021, Kaladp0995s0005, Kaladp0996s0002, Kaladp1058s0001,
Kaladp1071s0012, Kaladp1071s0022, Kaladp1153s0005, Kaladp1153s0007, Kaladp1182s0003, Kaladp1182s0007, Kaladp1201s0007, Kaladp1214s0001, Kaladp1221s0009, Kaladp1222s0026, Kaladp1222s0049, Kaladp1229s0002, Kaladp1246s0011, Kaladp1246s0027, Kaladp1262s0005, Kaladp1310s0019, Kaladp1314s0008, Kaladp1314s0009, Kaladp1319s0025, Kaladp1319s0028, Kaladp1324s0029, Kaladp1324s0038

Regulon: Kaladp0036s0172 targets
